Organism: Eucalyptus grandis
Source: MapMan bin assignment (PLAZA 5.0)

Genes assigned to this bin (1):
- LOC104418768 (probable N-acetyl-gamma-glutamyl-phosphate reductase, chloroplastic)

MapMan bin: Amino acid metabolism > biosynthesis > glutamate family > glutamate-derived amino acids > ornithine > N-acetylglutamate-5-phosphate reductase
Identifier: 4.1.1.1.1.3
Parent bin: Amino acid metabolism > biosynthesis > glutamate family > glutamate-derived amino acids > ornithine
